# Ascorbate and aldarate metabolism - Carcharhinus amblyrhynchos (grey reef shark)
KEGG pathway camb00053
Organism: Carcharhinus amblyrhynchos (grey reef shark)
Genes are placed on KEGG's reference pathway by orthology. The organism may not use every step.
Only part of this genome's gene assignments is listed here.
Class: Metabolism > Carbohydrate metabolism

Reactions
  UDP-glucose => UDP-glucuronate. UDP-glucose + H2O + 2 NAD+ <=> UDP-glucuronate + 2 NADH + 2 H+ (R00286, EC 1.1.1.22). Catalysed by UDPglucose 6-dehydrogenase: ugdh (145342969), LOC145351676 (145351676).
  L-Gulonate <=> L-Gulono-1,4-lactone. L-Gulono-1,4-lactone + H2O <=> L-Gulonate (R02933, EC 3.1.1.17). Catalysed by gluconolactonase: LOC145349190 (145349190).
